Metabolic network seed_Opt85962_1 of Helicobacter pylori (strain ATCC 700392 / 26695) (Campylobacter pylori): one group of reactions.

- chorismate hydroxymutase (rxn01258): chorismate <=> isochorismate [cytoplasm]
- 2-Phospho-D-glycerate 2,3-phosphomutase (rxn01106): (2R)-2-phosphoglycerate <=> (2R)-3-phosphoglycerate [cytoplasm]. Genes: peg.962
- 2-deoxy-D-ribose 1-phosphate 1,5-phosphomutase (rxn01986): 2-deoxy-alpha-D-ribose 1-phosphate <=> 2-deoxy-D-ribose 5-phosphate [cytoplasm]. Genes: peg.1166
- Chorismate pyruvatemutase (rxn01256): chorismate => prephenate [cytoplasm]. Genes: peg.287 or peg.664
- D-Ribose 1,5-phosphomutase (rxn00778): alpha-D-ribose 1-phosphate + 2 H(+) <=> alpha-D-ribofuranose 5-phosphate [cytoplasm]. Genes: peg.1166
- D-mannose 6-phosphate 1,6-phosphomutase (rxn01329): alpha-D-mannose 1-phosphate <=> alpha-D-mannose 6-phosphate [cytoplasm]. Genes: peg.1263
- alpha-D-Glucose 1-phosphate 1,6-phosphomutase (rxn00704): D-glucose 6-phosphate <=> alpha-D-glucose 1-phosphate [cytoplasm]
- D-Glucosamine 1-phosphate 1,6-phosphomutase (rxn01485): alpha-D-glucosamine 6-phosphate <=> alpha-D-glucosamine 1-phosphate [cytoplasm]. Genes: peg.73
- (S)-4-Amino-5-oxopentanoate 4,5-aminomutase (rxn01629): (S)-4-amino-5-oxopentanoate <=> 5-aminolevulinate [cytoplasm]. Genes: peg.302

Group: Isomerases: intramolecular transferases (EC 5.4)
